Organism: Zea mays
Source: MapMan bin assignment (MapMan store resource 537)

A-class protein (2):
- LOC100192800 (uncharacterized LOC100192800)
- LOC103651010 (PRA1 family protein A1)

B-G-class protein (9):
- LOC100192789 (prenylated Rab receptor 2)
- LOC100280799 (prenylated Rab receptor 2)
- LOC100280819 (prenylated Rab receptor 2)
- LOC100282099 (prenylated rab acceptor family protein)
- LOC100282720 (prenylated Rab receptor 2)
- LOC100283796 (prenylated Rab receptor 2)
- LOC100283839 (prenylated rab acceptor family protein)
- LOC100284987 (prenylated Rab receptor 2)
- LOC100285355 (prenylated Rab receptor 2)

H-class protein (2):
LOC100272513, LOC100274877

MapMan bin: Vesicle trafficking > multi-pathway trafficking regulation > vesicle tethering > RAB-GTPase membrane association > RAB-GDI displacement factor (GDF) activities
Identifier: 22.5.2.4.3
Parent bin: Vesicle trafficking > multi-pathway trafficking regulation > vesicle tethering > RAB-GTPase membrane association
Child terms with annotated genes: Vesicle trafficking > multi-pathway trafficking regulation > vesicle tethering > RAB-GTPase membrane association > RAB-GDI displacement factor (GDF) activities > A-class Rab-GDF protein (2); Vesicle trafficking > multi-pathway trafficking regulation > vesicle tethering > RAB-GTPase membrane association > RAB-GDI displacement factor (GDF) activities > B-G-class Rab-GDF protein (9); Vesicle trafficking > multi-pathway trafficking regulation > vesicle tethering > RAB-GTPase membrane association > RAB-GDI displacement factor (GDF) activities > H-class Rab-GDF protein (2)
